Protein lipoylation via endogenous pathway in Collimonas arenae

Class: Protein modification. Proteins placed by automatic annotation (unreviewed entries).

Sub-pathway: protein N(6)-(lipoyl)lysine from octanoyl-[acyl-carrier-protein]
Step 1 of 2: lipoyl(octanoyl) transferase (EC 2.3.1.181). Genes: lipB (LT85_4772, A0A0A1FJM1), lipB (CAter282_4405, A0A127QQJ7)
  octanoyl-[ACP] + L-lysyl-[protein] = N(6)-octanoyl-L-lysyl-[protein] + holo-[ACP] + H(+) [RHEA:17665]
Step 2 of 2: lipoyl synthase (EC 2.8.1.8). Genes: lipA (LT85_4771, A0A0A1FJT8), lipA (CAter282_4404, A0A127QPZ9)
  [[Fe-S] cluster scaffold protein carrying a second [4Fe-4S](2+) cluster] + N(6)-octanoyl-L-lysyl-[protein] + 2 oxidized [2Fe-2S]-[ferredoxin] + 2 S-adenosyl-L-methionine + 4 H(+) = [[Fe-S] cluster scaffold protein] + N(6)-[(R)-dihydrolipoyl]-L-lysyl-[protein] + 4 Fe(3+) + 2 hydrogen sulfide + 2 5'-deoxyadenosine + 2 L-methionine + 2 reduced [2Fe-2S]-[ferredoxin] [RHEA:16585]
